One subsystem of AGORA2 Streptococcus mutans ERR2221288, a genome-scale metabolic model of Streptococcus mutans ERR2221288, version 2.01: 3 reactions and 2 genes.

1. Dimethylallyltranstransferase, EC 2.5.1.1
   Dimethylallyl diphosphate + Isopentenyl diphosphate → Geranyl diphosphate + Diphosphate  (cytosol)
   Genes: unknown genes and ERR2221288.contigs.RAST.CDS.1762

2. Geranyltranstransferase, EC 2.5.1.10
   Geranyl diphosphate + Isopentenyl diphosphate → Farnesyl diphosphate + Diphosphate  (cytosol)
   Genes: unknown gene and ERR2221288.contigs.RAST.CDS.1762 and unknown genes

3. Farnesyltranstransferase (Trans, Trans, Cis-Geranylgeranyl Diphosphate-Generating), EC 2.5.1.-
   Farnesyl diphosphate + Isopentenyl diphosphate → Diphosphate + trans,trans,cis-Geranylgeranyl diphosphate  (cytosol)
   Genes: ERR2221288.contigs.RAST.CDS.73

Subsystem: Cholesterol metabolism